One subsystem of Limnobacter_thiooxidans (zimmermann-kogadeeva-group/Practical_Metabolic_modelling), a genome-scale metabolic model of Limnobacter thiooxidans: 19 reactions and 10 genes.
The model file names no subsystems; reactions are grouped by the subsystem or pathway that their identifiers have in BiGG, VMH, KEGG or MetaCyc, so a group may be only a fragment of its pathway.

reaction | equation | compartment | EC | gene rule | PMID
L Alaninylglutamate  LalaLglu  transport via ABC system  periplasm | L-alanine-L-glutamate [periplasm] + ATP [cytosol] + H2O [cytosol] => L-alanine-L-glutamate [cytosol] + ADP [cytosol] + H+ [cytosol] + Phosphate [cytosol] | several | - | contig_1_1063 | -
L Alaninylhistidine  Ala His  transport via ABC system  periplasm | L alaninylhistidine [periplasm] + ATP [cytosol] + H2O [cytosol] => ADP [cytosol] + L alaninylhistidine [cytosol] + H+ [cytosol] + Phosphate [cytosol] | several | - | contig_1_1063 | -
L Alaninylleucine  Ala Leu  transport via ABC system  periplasm | L alaninylleucine [periplasm] + ATP [cytosol] + H2O [cytosol] => ADP [cytosol] + L alaninylleucine [cytosol] + H+ [cytosol] + Phosphate [cytosol] | several | - | contig_1_1063 | -
L Alaninylthreonine  Ala thr  transport via ABC system  periplasm | L alaninylthreonine [periplasm] + ATP [cytosol] + H2O [cytosol] => ADP [cytosol] + L alaninylthreonine [cytosol] + H+ [cytosol] + Phosphate [cytosol] | several | - | contig_1_1063 | -
L Alaninyltryptophan  Ala Trp  transport via ABC system  periplasm | L alaninyltryptophan [periplasm] + ATP [cytosol] + H2O [cytosol] => ADP [cytosol] + L alaninyltryptophan [cytosol] + H+ [cytosol] + Phosphate [cytosol] | several | - | contig_1_1063 | -
D valine transport via ABC system  periplasm | ATP [cytosol] + H2O [cytosol] + D Valine [periplasm] => ADP [cytosol] + H+ [cytosol] + Phosphate [cytosol] + D Valine [cytosol] | several | - | contig_1_1461 and contig_1_1781 and contig_1_1782 and contig_1_1783 | -
L Glycinylglutamine  Gly Gln  transport via ABC system  periplasm | ATP [cytosol] + L glycinylglutamine [periplasm] + H2O [cytosol] => ADP [cytosol] + L glycinylglutamine [cytosol] + H+ [cytosol] + Phosphate [cytosol] | several | - | contig_1_1063 | -
L Glycinylglutamate  Gly Glu  transport via ABC system  periplasm | ATP [cytosol] + L glycinylglutamate [periplasm] + H2O [cytosol] => ADP [cytosol] + L glycinylglutamate [cytosol] + H+ [cytosol] + Phosphate [cytosol] | several | - | contig_1_1063 | -
L Glycinilglycine  Gly Gly  transport via ABC system  periplasm | ATP [cytosol] + Glycylglycine [periplasm] + H2O [cytosol] => ADP [cytosol] + Glycylglycine [cytosol] + H+ [cytosol] + Phosphate [cytosol] | several | - | contig_1_1063 | -
L Glycinylmethionine  Gly Met  transport via ABC system  periplasm | ATP [cytosol] + L Glycinylmethionine [periplasm] + H2O [cytosol] => ADP [cytosol] + L Glycinylmethionine [cytosol] + H+ [cytosol] + Phosphate [cytosol] | several | - | contig_1_1063 | -
L Glycinilphenylalanin  Gly Phe  transport via ABC system  periplasm | ATP [cytosol] + Glycylphenylalanine [periplasm] + H2O [cytosol] => ADP [cytosol] + Glycylphenylalanine [cytosol] + H+ [cytosol] + Phosphate [cytosol] | several | - | contig_1_1063 | -
L Glycinylserine  Gly Ser  transport via ABC system  periplasm | ATP [cytosol] + L glycinylserine [periplasm] + H2O [cytosol] => ADP [cytosol] + L glycinylserine [cytosol] + H+ [cytosol] + Phosphate [cytosol] | several | - | contig_1_1063 | -
L Histidinylglycine  His Gly  transport via ABC system  periplasm | ATP [cytosol] + H2O [cytosol] + L histidinylglycine [periplasm] => ADP [cytosol] + H+ [cytosol] + L histidinylglycine [cytosol] + Phosphate [cytosol] | several | - | contig_1_1063 | -
L Histidinylhistidine  His His  transport via ABC system  periplasm | ATP [cytosol] + H2O [cytosol] + L histidinylhistidine [periplasm] => ADP [cytosol] + H+ [cytosol] + L histidinylhistidine [cytosol] + Phosphate [cytosol] | several | - | contig_1_1063 | -
L leucylleucine  leuleu  transport via ABC system  periplasm | ATP [cytosol] + H2O [cytosol] + Leucylleucine [periplasm] => ADP [cytosol] + H+ [cytosol] + Leucylleucine [cytosol] + Phosphate [cytosol] | several | - | contig_1_1063 | -
Phenylacetaldehyde transport via ABC system  periplasm | ATP [cytosol] + H2O [cytosol] + Phenylacetaldehyde [periplasm] => ADP [cytosol] + H+ [cytosol] + Phenylacetaldehyde [cytosol] + Phosphate [cytosol] | several | - | contig_1_822 | -
Phenylethylethanol abc transporter | ATP [cytosol] + H2O [cytosol] + Phenylethyl alcohol [periplasm] => ADP [cytosol] + H+ [cytosol] + Phenylethyl alcohol [cytosol] + Phosphate [cytosol] | several | - | contig_1_822 | -
Siroheme transport via ABC system  periplasm to cytosol | ATP [cytosol] + H2O [cytosol] + Siroheme [periplasm] => ADP [cytosol] + H+ [cytosol] + Phosphate [cytosol] + Siroheme [cytosol] | several | - | contig_1_2820 and contig_1_767 | -
Urea transport via ABC system (periplasm) | ATP [cytosol] + H2O [cytosol] + Urea [periplasm] => ADP [cytosol] + H+ [cytosol] + Phosphate [cytosol] + Urea [cytosol] | several | - | contig_1_1458 and contig_1_1459 | -

Subsystem: Transport, ABC system